Phospholipid biosynthesis in Eikenella corrodens KCOM 3110

Genome GCF_003990355.1 (Betaproteobacteria); 7 of 8 orthologous groups present.

- PlsC, 1-acyl-sn-glycerol-3-phosphate acyltransferase (COG0204; EC 2.3.1.51): ELB75_RS00335 (WP_126982196.1, 244 aa), ELB75_RS01380 (WP_126982410.1, 260 aa), ELB75_RS02320 (WP_126982559.1, 206 aa), ELB75_RS06275 (WP_126983192.1, 255 aa), ELB75_RS10030 (WP_126983788.1, 258 aa), ELB75_RS10590 (WP_126983872.1, 267 aa)
  a 1-acyl-sn-glycero-3-phosphate + an acyl-CoA = a 1,2-diacyl-sn-glycero-3-phosphate + CoA
- CdsA, CDP-diglyceride synthetase (COG0575; EC 2.7.7.41): ELB75_RS01440 (WP_126982426.1, 265 aa)
  a 1,2-diacyl-sn-glycero-3-phosphate + CTP + H(+) = a CDP-1,2-diacyl-sn-glycerol + diphosphate
- Cls, Phosphatidylserine/phosphatidylglycerophosphate/cardiolipin synthase (COG1502; EC 2.7.8.8): ELB75_RS11585 (WP_126984025.1, 485 aa)
  a CDP-1,2-diacyl-sn-glycerol + L-serine = a 1,2-diacyl-sn-glycero-3-phospho-L-serine + CMP + H(+)
- Psd, Phosphatidylserine decarboxylase (COG0688; EC 4.1.1.65): ELB75_RS10370 (WP_126983839.1, 241 aa)
  a 1,2-diacyl-sn-glycero-3-phospho-L-serine + H(+) = a 1,2-diacyl-sn-glycero-3-phosphoethanolamine + CO2
- PgsA, Phosphatidylglycerophosphate synthase (COG0558; EC 2.7.8.5): ELB75_RS00300 (WP_126982190.1, 199 aa), ELB75_RS06110 (WP_126983162.1, 196 aa)
  a CDP-1,2-diacyl-sn-glycerol + sn-glycerol 3-phosphate = a 1,2-diacyl-sn-glycero-3-phospho-(1'-sn-glycero-3'-phosphate) + CMP + H(+)
- PgpA, Phosphatidylglycerophosphatase A (COG1267; EC 3.1.3.27): ELB75_RS07290 (WP_126983357.1, 167 aa)
  a 1,2-diacyl-sn-glycero-3-phospho-(1'-sn-glycero-3'-phosphate) + H2O = a 1,2-diacyl-sn-glycero-3-phospho-(1'-sn-glycerol) + phosphate
- PgpB, Membrane-associated phospholipid phosphatase (COG0671; EC 3.1.3.27): ELB75_RS05680 (WP_126983089.1, 194 aa)
  a 1,2-diacyl-sn-glycero-3-phospho-(1'-sn-glycero-3'-phosphate) + H2O = a 1,2-diacyl-sn-glycero-3-phospho-(1'-sn-glycerol) + phosphate
Not found in this genome: PlsB (COG2937)
